Heparan sulfate biosynthesis in Ciona intestinalis

Class: Glycan metabolism. Proteins placed by automatic annotation (unreviewed entries).

Other members. Genes: ENSCING00000005957.3 (F6WF98)
